3-deoxy-D-manno-octulosonate biosynthesis in Aquirufa rosea

Class: Carbohydrate biosynthesis. Proteins placed by automatic annotation (unreviewed entries).

Sub-pathway: 3-deoxy-D-manno-octulosonate from D-ribulose 5-phosphate
Step 2 of 3: 3-deoxy-8-phosphooctulonate synthase (EC 2.5.1.55). Genes: ESB04_11115 (A0A4Q1BXV4)
  D-arabinose 5-phosphate + phosphoenolpyruvate + H2O = 3-deoxy-alpha-D-manno-2-octulosonate-8-phosphate + phosphate [RHEA:14053]
